Organism: Arabidopsis thaliana
Source: MapMan bin assignment (Mercator4 X4, Ensembl Plants 39)

Genes assigned to this bin (1):
- AT5G55140 (ribosomal protein L30 family protein)

MapMan bin: Protein biosynthesis > organelle translation machineries > mitochondrial ribosome > large subunit proteome > mtRPL30 component
Identifier: 17.6.1.1.26
Parent bin: Protein biosynthesis > organelle translation machineries > mitochondrial ribosome > large subunit proteome
